Organism: Oceanobacillus zhaokaii. Proteins placed by automatic annotation (unreviewed entries).

Sub-pathway: (R)-pantoate from 3-methyl-2-oxobutanoate
Step 1 of 2: 3-methyl-2-oxobutanoate hydroxymethyltransferase (EC 2.1.2.11). Genes: panB (CUC15_05245, A0A345PED9)
  (6R)-5,10-methylene-5,6,7,8-tetrahydrofolate + 3-methyl-2-oxobutanoate + H2O = 2-dehydropantoate + (6S)-5,6,7,8-tetrahydrofolate [RHEA:11824]
Step 2 of 2: 2-dehydropantoate 2-reductase (EC 1.1.1.169). Genes: CUC15_01765 (A0A345PCQ5)
  (R)-pantoate + NADP(+) = 2-dehydropantoate + NADPH + H(+) [RHEA:16233]

Sub-pathway: (R)-pantothenate from (R)-pantoate and beta-alanine
Step 1 of 1: pantoate--beta-alanine ligase (AMP-forming) (EC 6.3.2.1). Genes: panC (CUC15_05240, A0A345PED8)
  (R)-pantoate + beta-alanine + ATP = (R)-pantothenate + AMP + diphosphate + H(+) [RHEA:10912]

Pathway: (R)-pantothenate biosynthesis (cofactor biosynthesis) in Oceanobacillus zhaokaii.
